Cholesterol metabolism in Salmonella enterica subsp enterica serovar Typhimurium ATCC 14028
Subsystem of AGORA2 Salmonella enterica subsp enterica serovar Typhimurium ATCC 14028, a genome-scale metabolic model of Salmonella enterica subsp enterica serovar Typhimurium ATCC 14028, version 2.01. It holds 4 reactions and 3 genes.

1. Dimethylallyltranstransferase, EC 2.5.1.1
   Dimethylallyl diphosphate + Isopentenyl diphosphate => Geranyl diphosphate + Diphosphate  (cytosol)
   Genes: Salmonella_enterica_subsp_enterica_serovar_Typhimurium_ATCC_14028.fna.RAST.CDS.3660 and unknown genes and Salmonella_enterica_subsp_enterica_serovar_Typhimurium_ATCC_14028.fna.RAST.CDS.563

2. Geranyltranstransferase, EC 2.5.1.10
   Geranyl diphosphate + Isopentenyl diphosphate => Farnesyl diphosphate + Diphosphate  (cytosol)
   Genes: unknown genes and Salmonella_enterica_subsp_enterica_serovar_Typhimurium_ATCC_14028.fna.RAST.CDS.563 and Salmonella_enterica_subsp_enterica_serovar_Typhimurium_ATCC_14028.fna.RAST.CDS.3660

3. Farnesyltranstransferase, EC 2.5.1.29
   Farnesyl diphosphate + Isopentenyl diphosphate => 2-trans,6-trans,10-trans-geranylgeranyl diphosphate(3-) + Diphosphate  (cytosol)
   Genes: Salmonella_enterica_subsp_enterica_serovar_Typhimurium_ATCC_14028.fna.RAST.CDS.563

4. Farnesyltranstransferase (Trans, Trans, Cis-Geranylgeranyl Diphosphate-Generating), EC 2.5.1.-
   Farnesyl diphosphate + Isopentenyl diphosphate => Diphosphate + trans,trans,cis-Geranylgeranyl diphosphate  (cytosol)
   Genes: Salmonella_enterica_subsp_enterica_serovar_Typhimurium_ATCC_14028.fna.RAST.CDS.3873

Genes: Salmonella_enterica_subsp_enterica_serovar_Typhimurium_ATCC_14028.fna.RAST.CDS.3660, Salmonella_enterica_subsp_enterica_serovar_Typhimurium_ATCC_14028.fna.RAST.CDS.563, Salmonella_enterica_subsp_enterica_serovar_Typhimurium_ATCC_14028.fna.RAST.CDS.3873